Organism: Camelimonas lactis. Proteins placed by automatic annotation (unreviewed entries).

Sub-pathway: isocitrate from oxaloacetate
Step 1 of 2: citrate synthase (unknown stereospecificity) (EC 2.3.3.16); citrate (Si)-synthase (EC 2.3.3.1). Genes: EV666_102220 (A0A4R2GZ93)
  oxaloacetate + acetyl-CoA + H2O = citrate + CoA + H(+) [RHEA:16845]
Step 2 of 2: aconitate hydratase (EC 4.2.1.3); 2-methylisocitrate dehydratase (EC 4.2.1.99). Genes: EV666_103156 (A0A4R2GV09)
  citrate = D-threo-isocitrate [RHEA:10336]
  (2S,3R)-3-hydroxybutane-1,2,3-tricarboxylate = 2-methyl-cis-aconitate + H2O [RHEA:17941]

Sub-pathway: succinate from succinyl-CoA (ligase route)
Step 1 of 1: succinate--CoA ligase (ADP-forming) (EC 6.2.1.5); succinate--CoA ligase (GDP-forming) (EC 6.2.1.4). Genes: sucD (EV666_103136, A0A4R2GUZ1)
  succinate + ATP + CoA = succinyl-CoA + ADP + phosphate [RHEA:17661]
  GTP + succinate + CoA = succinyl-CoA + GDP + phosphate [RHEA:22120]
Step 1 of 1: succinate--CoA ligase (ADP-forming) (EC 6.2.1.5); succinate--CoA ligase (GDP-forming) (EC 6.2.1.4); malate--CoA ligase (EC 6.2.1.9). Genes: sucC (EV666_103137, A0A4R2GUZ3)
  succinate + ATP + CoA = succinyl-CoA + ADP + phosphate [RHEA:17661]
  GTP + succinate + CoA = succinyl-CoA + GDP + phosphate [RHEA:22120]
  (S)-malate + ATP + CoA = (S)-malyl-CoA + ADP + phosphate [RHEA:26193]

Sub-pathway: fumarate from succinate (eukaryal route)
Step 1 of 1: succinate dehydrogenase (EC 1.3.5.1). Genes: EV666_103143 (A0A4R2GVF0), EV666_103142 (A0A4R2GWH2)
  a quinone + succinate = fumarate + a quinol [RHEA:40523]

Sub-pathway: (S)-malate from fumarate
Step 1 of 1: fumarate hydratase (EC 4.2.1.2). Genes: fumC (EV666_11358, A0A4R2GPA8)
  (S)-malate = fumarate + H2O [RHEA:12460]

Not placed at a step:
Other members. Genes: EV666_103144 (A0A4V2RXN3)

Pathway: tricarboxylic acid cycle (carbohydrate metabolism) in Camelimonas lactis.
